Organism: Anaeromyxobacter dehalogenans 2CP-1. Proteins placed by automatic annotation (unreviewed entries).

Member: trehalose-phosphatase (EC 3.1.3.12). Genes: A2cp1_1220 (B8JFX6)
  alpha,alpha-trehalose 6-phosphate + H2O = alpha,alpha-trehalose + phosphate [RHEA:23420]
Other members. Genes: A2cp1_3816 (B8J7G0)

Pathway: trehalose biosynthesis (glycan biosynthesis) in Anaeromyxobacter dehalogenans 2CP-1.
